EMBL GEMs Robiginitalea myxolifaciens DSM 21019: Central Metabolism
Organism: Robiginitalea myxolifaciens DSM 21019
3 reactions and 8 genes.
The model file names no subsystems; reactions are grouped by the subsystem or pathway that their identifiers have in BiGG, VMH, KEGG or MetaCyc, so a group may be only a fragment of its pathway.

1. Inositol 2-dehydrogenase (INS2D), EC 1.1.1.18
   Myo-Inositol + NAD+ → H+ + NADH + 2-Inosose  (cytosol)
   Genes: WP_092981221.1 or WP_092982218.1 or WP_092982728.1

2. 3-oxoacid CoA-transferase (Succinyl-CoA: acetoacetate) (OCOAT1), EC 2.8.3.5
   Acetoacetate + Succinyl-CoA → Acetoacetyl-CoA + Succinate  (cytosol)
   Genes: WP_092981252.1 or WP_092981253.1 or (WP_092981252.1 and WP_092981253.1)

3. Fumarate reductase / succinate dehydrogenase (irreversible) (periplasmic, membrane potential dissipating) (FRD2rpp)
   Menaquinone 8 [cytosol] + Succinate [cytosol] + 2 H+ [periplasm] → Fumarate [cytosol] + 2 H+ [cytosol] + Menaquinol 8 [cytosol]
   Genes: WP_092980863.1 and WP_092981242.1 and WP_092982061.1